Manes.02G042400 targets (part 1 of 2)
Manihot esculenta, PlantRegMap

Method: promoter scan with the factor's binding motif, no further support

Genes with the motif in their promoter (2486):
Manes.12G152900, Manes.02G054800, Manes.09G161100, Manes.14G127700, Manes.17G067400, Manes.04G146600, Manes.01G089600, Manes.10G072100, Manes.08G141600, Manes.03G088100, Manes.02G173600, Manes.03G117000, Manes.11G095300, Manes.06G094100, Manes.04G129000, Manes.02G024800, Manes.02G103100, Manes.05G165400, Manes.05G128800, Manes.09G135000, Manes.05G070400, Manes.15G128800, Manes.05G068400, Manes.01G153800, Manes.12G135000,
Manes.13G029100, Manes.03G173500, Manes.16G090700, Manes.12G108500, Manes.07G047200, Manes.16G015600, Manes.09G090200, Manes.03G002100, Manes.15G066900, Manes.04G086200, Manes.09G064900, Manes.02G116100, Manes.13G066800, Manes.02G114800, Manes.13G076500, Manes.04G006900, Manes.04G138200, Manes.10G132700, Manes.17G093800, Manes.13G147000, Manes.02G013800, Manes.12G158000, Manes.03G040500, Manes.01G052300, Manes.08G105800,
Manes.12G143500, Manes.08G013300, Manes.04G031100, Manes.14G141100, Manes.17G087500, Manes.07G013900, Manes.13G135100, Manes.18G139200, Manes.03G164400, Manes.15G059200, Manes.15G147700, Manes.12G134400, Manes.07G069100, Manes.12G022700, Manes.18G086200, Manes.05G190000, Manes.16G066400, Manes.06G147700, Manes.13G098300, Manes.17G010700, Manes.12G032700, Manes.17G112400, Manes.12G022800, Manes.09G092400, Manes.17G087400,
Manes.10G115300, Manes.01G122600, Manes.14G058000, Manes.04G094400, Manes.15G143400, Manes.18G120400, Manes.02G199800, Manes.17G092600, Manes.15G007700, Manes.14G133200, Manes.01G185000, Manes.11G125600, Manes.17G120600, Manes.05G188400, Manes.02G090000, Manes.09G177700, Manes.S080300, Manes.05G033900, Manes.06G160600, Manes.12G100900, Manes.13G105100, Manes.15G158600, Manes.18G013800, Manes.04G144200, Manes.06G104100,
Manes.17G009400, Manes.13G013800, Manes.15G060300, Manes.13G041400, Manes.01G095100, Manes.S017600, Manes.09G045000, Manes.02G193800, Manes.02G141100, Manes.05G132700, Manes.18G113800, Manes.16G016800, Manes.01G275100, Manes.16G017300, Manes.02G036100, Manes.06G115500, Manes.14G096800, Manes.04G156600, Manes.05G188900, Manes.09G084500, Manes.11G028600, Manes.02G170200, Manes.13G122900, Manes.12G059800, Manes.06G110300,
Manes.10G143400, Manes.01G059300, Manes.16G065100, Manes.06G113500, Manes.18G001900, Manes.11G045100, Manes.01G007500, Manes.07G043400, Manes.04G159700, Manes.02G216100, Manes.13G149400, Manes.18G107200, Manes.01G095400, Manes.09G090500, Manes.04G084700, Manes.05G197800, Manes.S077400, Manes.03G003200, Manes.04G002000, Manes.09G042800, Manes.01G178200, Manes.03G195500, Manes.15G111500, Manes.06G148400, Manes.13G097900,
Manes.18G092400, Manes.03G124400, Manes.08G117700, Manes.14G141000, Manes.S111600, Manes.11G130100, Manes.12G056300, Manes.14G080500, Manes.15G113000, Manes.01G198300, Manes.07G024400, Manes.16G126300, Manes.03G105100, Manes.17G123100, Manes.18G055500, Manes.01G171700, Manes.03G044300, Manes.16G113200, Manes.17G024800, Manes.13G038100, Manes.01G073400, Manes.10G016900, Manes.01G090900, Manes.17G007700, Manes.01G080200,
Manes.11G051400, Manes.02G004000, Manes.08G154000, Manes.12G116600, Manes.S099300, Manes.02G193600, Manes.06G145600, Manes.08G138700, Manes.10G086400, Manes.06G161300, Manes.05G203800, Manes.03G142900, Manes.17G080500, Manes.06G064600, Manes.06G119200, Manes.01G116100, Manes.08G015400, Manes.02G222900, Manes.05G113500, Manes.08G072300, Manes.12G058800, Manes.03G131800, Manes.14G124800, Manes.06G051100, Manes.11G100100,
Manes.16G062700, Manes.01G227900, Manes.01G089900, Manes.16G127600, Manes.02G093400, Manes.11G156800, Manes.04G152000, Manes.17G114500, Manes.14G116800, Manes.11G067900, Manes.12G068900, Manes.01G182300, Manes.01G058600, Manes.11G073600, Manes.09G159600, Manes.15G040400, Manes.02G032100, Manes.01G203300, Manes.16G022300, Manes.06G030500, Manes.S068500, Manes.01G051500, Manes.10G014400, Manes.05G075600, Manes.17G073300,
Manes.06G095700, Manes.13G017300, Manes.11G006000, Manes.08G155600, Manes.04G036500, Manes.17G007400, Manes.01G164800, Manes.01G251000, Manes.15G149000, Manes.06G021200, Manes.14G073200, Manes.12G084300, Manes.12G013400, Manes.18G024200, Manes.12G140800, Manes.16G125000, Manes.15G089600, Manes.01G104700, Manes.16G134600, Manes.03G091600, Manes.S053000, Manes.01G091900, Manes.01G071500, Manes.S054500, Manes.05G033300,
Manes.16G097900, Manes.15G107800, Manes.01G216900, Manes.08G098600, Manes.07G015000, Manes.01G025000, Manes.13G087000, Manes.06G015000, Manes.15G095100, Manes.03G187900, Manes.01G040200, Manes.03G108200, Manes.08G100000, Manes.09G048400, Manes.04G078700, Manes.01G055300, Manes.01G165800, Manes.10G119500, Manes.01G187700, Manes.16G119400, Manes.03G127400, Manes.03G098800, Manes.17G085800, Manes.12G120500, Manes.02G188600,
Manes.S077500, Manes.17G116300, Manes.04G059900, Manes.17G080600, Manes.07G033800, Manes.12G125900, Manes.02G076600, Manes.15G098200, Manes.14G095100, Manes.15G043900, Manes.01G167900, Manes.14G105000, Manes.10G151600, Manes.16G090900, Manes.01G177900, Manes.16G012500, Manes.01G186900, Manes.06G080200, Manes.03G039700, Manes.16G022900, Manes.17G012800, Manes.10G041400, Manes.09G044900, Manes.12G072300, Manes.05G024600,
Manes.01G192600, Manes.17G115900, Manes.18G118000, Manes.08G090400, Manes.01G228800, Manes.07G012800, Manes.16G127800, Manes.05G125800, Manes.14G075000, Manes.15G141000, Manes.01G140200, Manes.11G152600, Manes.09G106300, Manes.S103600, Manes.16G136000, Manes.12G118700, Manes.11G116000, Manes.09G035500, Manes.06G078800, Manes.S058100, Manes.05G117600, Manes.15G081200, Manes.02G094300, Manes.18G076900, Manes.14G071200,
Manes.09G102900, Manes.16G109100, Manes.S037900, Manes.14G153500, Manes.13G133400, Manes.01G234200, Manes.02G015200, Manes.03G169500, Manes.15G118000, Manes.15G111700, Manes.07G123100, Manes.10G133500, Manes.01G148900, Manes.03G170300, Manes.01G052500, Manes.05G113400, Manes.18G010600, Manes.09G146900, Manes.12G120400, Manes.03G037400, Manes.15G161500, Manes.14G043800, Manes.12G006000, Manes.06G071700, Manes.03G189500,
Manes.12G131100, Manes.06G154000, Manes.16G072300, Manes.12G117900, Manes.05G082200, Manes.14G084500, Manes.14G096900, Manes.04G127100, Manes.04G046100, Manes.13G032300, Manes.01G173100, Manes.08G165800, Manes.06G139300, Manes.01G261900, Manes.12G056000, Manes.04G048400, Manes.14G087500, Manes.16G101100, Manes.17G090900, Manes.11G130200, Manes.09G039500, Manes.14G002000, Manes.17G066100, Manes.16G088300, Manes.01G012100,
Manes.01G146900, Manes.11G063600, Manes.12G023100, Manes.S081200, Manes.14G109800, Manes.02G002900, Manes.02G073400, Manes.18G026200, Manes.08G026600, Manes.09G040900, Manes.10G018300, Manes.11G088200, Manes.11G021500, Manes.06G102200, Manes.05G203700, Manes.12G133200, Manes.02G003300, Manes.04G130300, Manes.13G151200, Manes.03G161900, Manes.05G000500, Manes.07G066200, Manes.01G173400, Manes.16G122900, Manes.07G114200,
Manes.08G156200, Manes.14G004900, Manes.13G105500, Manes.10G060600, Manes.06G164600, Manes.16G115800, Manes.09G080500, Manes.14G139700, Manes.01G093500, Manes.11G087500, Manes.08G093000, Manes.04G099400, Manes.15G021800, Manes.03G097400, Manes.14G037800, Manes.S015700, Manes.16G013300, Manes.06G056600, Manes.14G170200, Manes.07G093400, Manes.04G162700, Manes.12G101300, Manes.09G084200, Manes.09G020100, Manes.01G148100,
Manes.06G166600, Manes.15G110000, Manes.03G180900, Manes.15G042400, Manes.01G267300, Manes.04G157500, Manes.04G137600, Manes.03G149200, Manes.01G125000, Manes.12G131000, Manes.05G082100, Manes.11G100400, Manes.01G011400, Manes.13G041000, Manes.01G105500, Manes.03G159300, Manes.02G007300, Manes.03G070100, Manes.03G132600, Manes.03G210000, Manes.03G114100, Manes.02G069200, Manes.S085900, Manes.11G057400, Manes.02G120300,
Manes.08G073800, Manes.03G187400, Manes.08G023800, Manes.06G098500, Manes.12G134800, Manes.17G087300, Manes.17G077500, Manes.16G043800, Manes.02G070500, Manes.08G073400, Manes.02G073100, Manes.03G171400, Manes.01G143100, Manes.02G205000, Manes.03G071900, Manes.15G168800, Manes.11G079000, Manes.13G033300, Manes.07G011800, Manes.07G020700, Manes.11G036600, Manes.01G015400, Manes.04G155500, Manes.06G143200, Manes.01G219900,
Manes.08G129500, Manes.01G162800, Manes.16G030700, Manes.13G099900, Manes.18G016400, Manes.11G165000, Manes.01G196900, Manes.14G167800, Manes.09G073800, Manes.14G102700, Manes.12G038200, Manes.15G066800, Manes.S015400, Manes.07G071200, Manes.S108200, Manes.18G065500, Manes.05G203500, Manes.S071000, Manes.07G033500, Manes.04G072100, Manes.14G102500, Manes.11G110100, Manes.10G042700, Manes.S033600, Manes.09G136000,
Manes.04G097300, Manes.08G160600, Manes.04G046300, Manes.07G049800, Manes.05G088700, Manes.17G053600, Manes.02G166400, Manes.01G164100, Manes.06G063200, Manes.06G169500, Manes.06G012000, Manes.05G164800, Manes.09G066300, Manes.11G020900, Manes.11G139900, Manes.02G118400, Manes.02G092300, Manes.09G002000, Manes.01G008900, Manes.04G144100, Manes.14G017100, Manes.03G116100, Manes.02G057700, Manes.01G033400, Manes.03G071200,
Manes.08G084100, Manes.02G092800, Manes.10G134000, Manes.10G048600, Manes.14G039800, Manes.S011000, Manes.07G114900, Manes.13G148100, Manes.08G006900, Manes.03G040700, Manes.11G001900, Manes.18G018000, Manes.09G041700, Manes.09G152700, Manes.17G043600, Manes.10G020300, Manes.09G135500, Manes.12G048100, Manes.07G088000, Manes.04G142500, Manes.08G098500, Manes.17G101500, Manes.03G064500, Manes.14G078100, Manes.15G157300,
Manes.03G152900, Manes.02G207000, Manes.12G152200, Manes.09G039200, Manes.01G202700, Manes.15G165900, Manes.18G140900, Manes.05G202300, Manes.03G063700, Manes.01G014400, Manes.05G099200, Manes.01G066800, Manes.14G063600, Manes.17G106200, Manes.12G054000, Manes.07G125700, Manes.02G215400, Manes.09G178600, Manes.09G018000, Manes.04G166000, Manes.09G145300, Manes.08G084000, Manes.01G018000, Manes.S066400, Manes.05G010400,
Manes.15G050500, Manes.08G004800, Manes.06G097300, Manes.12G141400, Manes.16G081400, Manes.17G035200, Manes.03G127100, Manes.16G081000, Manes.12G155300, Manes.14G031800, Manes.15G075600, Manes.08G077400, Manes.02G161800, Manes.18G078600, Manes.01G259600, Manes.03G032900, Manes.11G014100, Manes.10G122300, Manes.08G037500, Manes.09G073500, Manes.03G081600, Manes.15G104900, Manes.01G150000, Manes.09G088700, Manes.16G090800,
Manes.11G108800, Manes.16G089000, Manes.01G034800, Manes.03G018500, Manes.02G113000, Manes.07G114800, Manes.15G152600, Manes.16G083500, Manes.06G019200, Manes.09G170800, Manes.05G171700, Manes.13G009800, Manes.04G087900, Manes.08G057300, Manes.15G105600, Manes.02G186700, Manes.05G116500, Manes.15G102200, Manes.14G118600, Manes.08G093600, Manes.02G223200, Manes.15G143800, Manes.11G108400, Manes.13G033200, Manes.09G089400,
Manes.13G069100, Manes.05G068800, Manes.14G083300, Manes.03G023000, Manes.12G008400, Manes.18G136600, Manes.07G101400, Manes.16G051700, Manes.01G152900, Manes.12G072600, Manes.03G083900, Manes.01G043800, Manes.16G067600, Manes.02G120400, Manes.11G044000, Manes.05G130400, Manes.02G140400, Manes.10G095300, Manes.09G112400, Manes.08G107600, Manes.03G135500, Manes.10G072000, Manes.16G115000, Manes.08G001800, Manes.01G222600,
Manes.05G077200, Manes.17G109900, Manes.17G063100, Manes.08G075000, Manes.18G024900, Manes.13G125100, Manes.07G132400, Manes.03G210300, Manes.04G056600, Manes.09G038100, Manes.S050300, Manes.12G119900, Manes.09G116100, Manes.03G044500, Manes.10G076600, Manes.02G144000, Manes.17G040900, Manes.13G135500, Manes.01G211800, Manes.05G021000, Manes.12G144500, Manes.S030800, Manes.06G090800, Manes.17G083300, Manes.S101300,
Manes.04G049900, Manes.03G103500, Manes.08G050700, Manes.15G101500, Manes.05G004100, Manes.15G187600, Manes.09G174800, Manes.08G041900, Manes.13G055800, Manes.07G035700, Manes.S053200, Manes.03G160200, Manes.11G110900, Manes.S010100, Manes.12G041500, Manes.13G020900, Manes.01G210700, Manes.05G125900, Manes.08G142100, Manes.03G175100, Manes.06G109000, Manes.12G099700, Manes.02G187600, Manes.14G008300, Manes.14G063100,
Manes.18G083700, Manes.13G091600, Manes.09G110900, Manes.05G081200, Manes.18G129000, Manes.03G104300, Manes.03G105400, Manes.09G106200, Manes.06G129400, Manes.07G028000, Manes.05G074400, Manes.02G219400, Manes.18G044900, Manes.16G105600, Manes.11G005000, Manes.13G081600, Manes.06G113200, Manes.02G144900, Manes.18G020800, Manes.02G148100, Manes.11G019200, Manes.02G172400, Manes.07G073000, Manes.02G007200, Manes.01G078400,
Manes.14G147600, Manes.05G068900, Manes.01G021500, Manes.09G011100, Manes.15G171700, Manes.18G074600, Manes.05G034900, Manes.S027500, Manes.06G064500, Manes.03G131000, Manes.04G040800, Manes.04G072600, Manes.08G077500, Manes.02G036400, Manes.10G009000, Manes.17G001400, Manes.16G083800, Manes.15G164000, Manes.02G207900, Manes.S086100, Manes.12G029300, Manes.11G073800, Manes.11G103300, Manes.16G088000, Manes.03G110700,
Manes.S058200, Manes.07G079300, Manes.01G013700, Manes.02G192700, Manes.02G179700, Manes.05G012800, Manes.13G078700, Manes.03G152000, Manes.07G065100, Manes.11G162900, Manes.05G130000, Manes.08G096000, Manes.03G180800, Manes.04G068100, Manes.06G070600, Manes.03G073100, Manes.14G067400, Manes.01G178100, Manes.12G144400, Manes.12G011400, Manes.05G061800, Manes.02G098100, Manes.17G118800, Manes.11G112500, Manes.05G169400,
Manes.05G188700, Manes.01G037300, Manes.11G105000, Manes.05G180600, Manes.03G147600, Manes.05G007300, Manes.03G010900, Manes.14G174200, Manes.01G089800, Manes.14G034200, Manes.06G155500, Manes.17G042500, Manes.03G133400, Manes.02G225600, Manes.03G140500, Manes.11G077200, Manes.14G022700, Manes.15G100700, Manes.14G153400, Manes.15G142700, Manes.S018000, Manes.16G099800, Manes.05G142800, Manes.02G208200, Manes.03G194900,
Manes.15G168100, Manes.11G143800, Manes.11G008100, Manes.09G131400, Manes.15G064800, Manes.12G125700, Manes.11G101200, Manes.04G101000, Manes.13G068200, Manes.07G014000, Manes.06G147500, Manes.01G229100, Manes.08G140300, Manes.05G205600, Manes.16G122700, Manes.13G073100, Manes.12G075100, Manes.13G150000, Manes.04G029800, Manes.16G086300, Manes.07G003900, Manes.18G114400, Manes.09G112500, Manes.01G187600, Manes.11G084600,
Manes.07G129600, Manes.11G057000, Manes.S076100, Manes.02G164000, Manes.S046000, Manes.12G097900, Manes.07G018600, Manes.13G006200, Manes.06G089600, Manes.01G088200, Manes.12G101800, Manes.11G127000, Manes.01G078300, Manes.S000600, Manes.05G159700, Manes.04G084900, Manes.18G121000, Manes.12G103800, Manes.03G104200, Manes.17G020900, Manes.11G053600, Manes.14G002900, Manes.14G009400, Manes.12G157400, Manes.18G018400,
Manes.18G051900, Manes.12G102500, Manes.15G110300, Manes.13G087800, Manes.14G134800, Manes.12G023700, Manes.01G018100, Manes.02G183200, Manes.10G120100, Manes.03G055900, Manes.02G192300, Manes.05G142900, Manes.03G117800, Manes.16G001800, Manes.17G120500, Manes.08G173500, Manes.18G008400, Manes.01G255200, Manes.17G092900, Manes.S016300, Manes.03G097900, Manes.10G104500, Manes.01G258100, Manes.03G080600, Manes.07G112200,
Manes.12G142900, Manes.10G010400, Manes.02G028200, Manes.14G112700, Manes.17G001600, Manes.02G067100, Manes.12G048300, Manes.01G177400, Manes.02G075900, Manes.11G032000, Manes.11G086400, Manes.07G047800, Manes.02G209000, Manes.01G193400, Manes.16G011500, Manes.08G143400, Manes.17G021800, Manes.02G157500, Manes.09G178700, Manes.03G158100, Manes.11G056000, Manes.06G025600, Manes.02G011000, Manes.03G145600, Manes.01G246500,
Manes.17G112100, Manes.03G057500, Manes.18G101500, Manes.17G054000, Manes.14G146900, Manes.15G110800, Manes.18G095600, Manes.09G007700, Manes.10G063000, Manes.07G132900, Manes.17G048400, Manes.11G037600, Manes.12G136100, Manes.S057300, Manes.01G031900, Manes.11G070800, Manes.S078700, Manes.01G239500, Manes.02G099900, Manes.06G007600, Manes.05G100100, Manes.08G123700, Manes.18G095100, Manes.16G032400, Manes.15G063400,
Manes.10G132600, Manes.18G117700, Manes.05G140300, Manes.02G178300, Manes.14G061800, Manes.18G058400, Manes.15G172000, Manes.13G090900, Manes.01G033900, Manes.13G074800, Manes.01G059000, Manes.17G034600, Manes.07G034000, Manes.01G064200, Manes.16G071800, Manes.17G046100, Manes.03G018100, Manes.08G019400, Manes.08G102500, Manes.15G153500, Manes.S091200, Manes.11G086300, Manes.S057700, Manes.06G048700, Manes.01G082500,
Manes.04G147700, Manes.16G100700, Manes.05G107000, Manes.15G144500, Manes.05G002800, Manes.06G090200, Manes.06G006400, Manes.16G130400, Manes.09G077200, Manes.10G111800, Manes.07G054300, Manes.05G024400, Manes.06G027500, Manes.09G109000, Manes.09G036100, Manes.16G084700, Manes.03G086300, Manes.09G085100, Manes.07G039100, Manes.12G072400, Manes.10G123300, Manes.02G062400, Manes.03G035900, Manes.12G034600, Manes.01G181300,
Manes.01G114800, Manes.07G082700, Manes.06G005900, Manes.11G045800, Manes.13G047900, Manes.05G132900, Manes.07G007100, Manes.03G026600, Manes.11G143000, Manes.04G147900, Manes.09G025400, Manes.14G008400, Manes.11G069400, Manes.11G048100, Manes.01G160700, Manes.05G043400, Manes.16G137000, Manes.06G021100, Manes.12G158200, Manes.18G118500, Manes.12G077800, Manes.12G088000, Manes.18G063600, Manes.03G105000, Manes.05G057500,
Manes.05G040400, Manes.01G068200, Manes.08G138000, Manes.15G142300, Manes.05G148100, Manes.01G036700, Manes.02G017600, Manes.17G035500, Manes.16G087400, Manes.05G007100, Manes.06G073400, Manes.13G081800, Manes.17G039500, Manes.01G262300, Manes.01G099100, Manes.01G240700, Manes.12G081000, Manes.13G063400, Manes.18G144900, Manes.16G071000, Manes.06G164900, Manes.14G024500, Manes.06G039700, Manes.08G165600, Manes.11G008300,
Manes.05G135600, Manes.13G125700, Manes.04G102300, Manes.15G133900, Manes.01G224200, Manes.04G035400, Manes.14G088900, Manes.06G169100, Manes.09G077900, Manes.06G041500, Manes.05G049400, Manes.07G042300, Manes.01G202300, Manes.12G017300, Manes.04G110600, Manes.04G094600, Manes.07G031700, Manes.11G078300, Manes.12G070300, Manes.16G116400, Manes.07G090900, Manes.03G185400, Manes.15G009400, Manes.09G128200, Manes.03G158000,
Manes.09G045100, Manes.16G035600, Manes.02G127100, Manes.01G065400, Manes.13G081400, Manes.06G125800, Manes.04G024000, Manes.01G253000, Manes.02G164500, Manes.18G104800, Manes.17G065400, Manes.15G006000, Manes.15G177600, Manes.16G045800, Manes.17G057700, Manes.01G048200, Manes.01G015200, Manes.12G132300, Manes.16G116600, Manes.05G193300, Manes.16G028200, Manes.15G156000, Manes.17G039300, Manes.14G022500, Manes.06G174300,
Manes.16G133300, Manes.02G109700, Manes.13G086300, Manes.03G208600, Manes.09G148500, Manes.14G072100, Manes.16G032200, Manes.08G158000, Manes.15G045800, Manes.S102100, Manes.11G086200, Manes.18G092700, Manes.07G144000, Manes.09G071200, Manes.01G132500, Manes.02G094500, Manes.S013700, Manes.06G172400, Manes.17G047400, Manes.15G053300, Manes.16G039400, Manes.12G136200, Manes.02G045300, Manes.16G122100, Manes.12G007000,
Manes.18G120700, Manes.01G079500, Manes.06G143000, Manes.11G005300, Manes.09G181300, Manes.06G153300, Manes.05G056800, Manes.17G119500, Manes.01G217100, Manes.S023700, Manes.17G098300, Manes.06G060500, Manes.11G118000, Manes.04G116800, Manes.06G156200, Manes.11G075200, Manes.17G113100, Manes.10G036100, Manes.18G052100, Manes.06G142900, Manes.01G017900, Manes.05G052600, Manes.06G141400, Manes.01G227300, Manes.05G129000,
Manes.01G146400, Manes.01G038300, Manes.06G135000, Manes.10G050100, Manes.04G166100, Manes.12G154700, Manes.01G231500, Manes.06G047300, Manes.04G052000, Manes.18G110900, Manes.06G082900, Manes.05G113300, Manes.18G110800, Manes.03G185300, Manes.05G198400, Manes.06G081200, Manes.12G097600, Manes.13G135600, Manes.02G168900, Manes.01G093400, Manes.06G103100, Manes.13G023200, Manes.03G061000, Manes.03G018400, Manes.06G113600,
Manes.17G063900, Manes.18G049500, Manes.02G057800, Manes.01G234900, Manes.10G112600, Manes.06G138100, Manes.09G154700, Manes.15G126100, Manes.10G135000, Manes.06G056500, Manes.04G043600, Manes.08G080400, Manes.09G076600, Manes.11G085100, Manes.03G172500, Manes.15G107000, Manes.06G046100, Manes.02G067300, Manes.18G032200, Manes.07G128000, Manes.07G087700, Manes.01G121300, Manes.02G140500, Manes.12G133500, Manes.11G016900,
Manes.13G063900, Manes.04G025400, Manes.07G081400, Manes.14G152300, Manes.12G141800, Manes.15G151500, Manes.12G026300, Manes.08G049100, Manes.12G094500, Manes.07G090300, Manes.01G157900, Manes.15G191300, Manes.12G141100, Manes.01G031300, Manes.18G105100, Manes.04G114900, Manes.01G055100, Manes.11G123300, Manes.01G097600, Manes.05G090300, Manes.08G160300, Manes.16G051100, Manes.12G126300, Manes.08G086300, Manes.16G041700,
Manes.14G151600, Manes.15G112600, Manes.08G081100, Manes.02G117600, Manes.13G102000, Manes.01G133200, Manes.08G150500, Manes.01G031200, Manes.16G082000, Manes.18G065700, Manes.14G162200, Manes.03G040200, Manes.12G066500, Manes.06G017600, Manes.08G146300, Manes.13G030000, Manes.06G067900, Manes.02G173500, Manes.01G010400, Manes.15G190600, Manes.03G002000, Manes.01G192400, Manes.06G148700, Manes.02G073900, Manes.16G094100,
Manes.17G102200, Manes.06G152200, Manes.12G146300, Manes.13G120800, Manes.09G161500, Manes.04G159400, Manes.08G063100, Manes.09G052100, Manes.14G043700, Manes.09G035700, Manes.18G038500, Manes.14G016100, Manes.S097800, Manes.09G029800, Manes.10G116800, Manes.01G135500, Manes.13G010700, Manes.01G210100, Manes.08G089900, Manes.01G263700, Manes.18G111800, Manes.06G090300, Manes.06G060400, Manes.15G017700, Manes.02G147700
